AGORA2 Staphylococcus lugdunensis ACS 027 V Sch2: Unassigned
Organism: Staphylococcus lugdunensis ACS 027 V Sch2
6 reactions and 8 genes.

1. Oxaloacetate Decarboxylase (OAADC), EC 1.1.1.38, 1.1.1.40, 4.1.1.-, 4.1.1.3
   proton + Oxaloacetate → Carbon dioxide + Pyruvate  (cytosol)
   Genes: HMPREF9308_RS11660 or mvaD [WP_002459880.1]

2. Propanoate:CoA ligase (AMP-forming) irreversible (r0318i)
   ATP + proton + Propionate → Propinol adenylate + Diphosphate  (cytosol)
   Genes: HMPREF9308_RS01185

3. Propinol Adenylate:Coa Ligase (AMP-Forming) Ec:6.2.1.17 Ec:6.2.1.1 (r0220)
   Propinol adenylate + Coenzyme A ⇌ AMP + proton + Propanoyl-CoA  (cytosol)
   Genes: HMPREF9308_RS01185

4. ATP:(R)-Glycerate 3-Phosphotransferase Ec:2.7.1.31 (r0339)
   ATP + D-glycerate → 3-Phospho-D-glycerate + ADP + proton  (cytosol)
   Genes: HMPREF9308_RS06270 or WP_002478690.1 or WP_002479348.1 or HMPREF9308_RS10915

5. Isocitrate:NADP+ Oxidoreductase (Decarboxylating) Ec:1.1.1.42 (r0422)
   Isocitrate + Nicotinamide adenine dinucleotide phosphate ⇌ oxalatosuccinate(3-) + proton + Nicotinamide adenine dinucleotide phosphate - reduced  (cytosol)
   Genes: HMPREF9308_RS01370

6. Oxalosuccinate:NADP+ Oxidoreductase (Decarboxylating) Ec:1.1.1.42 (r0082)
   oxalatosuccinate(3-) + proton → 2-Oxoglutarate + Carbon dioxide  (cytosol)
   Genes: HMPREF9308_RS01370